Pathway: Nitrotoluene degradation - Streptomyces lincolnensis
KEGG pathway sls00633
Organism: Streptomyces lincolnensis (Prokaryotes > Bacteria > Actinomycetota > Streptomyces)
Projected from a reference pathway through KEGG orthologs, so not all of it need apply to this organism.
Class: Metabolism > Xenobiotics biodegradation and metabolism

Reactions:
  Trinitrotoluene => 4-Hydroxylamino-2,6-dinitrotoluene. Trinitrotoluene + 2 NADPH + 2 H+ <=> 4-Hydroxylamino-2,6-dinitrotoluene + 2 NADP+ + H2O (R08014, EC 1.-.-.-). Catalysed by N-ethylmaleimide reductase: SLINC_0005, SLINC_0084, SLINC_7519, SLINC_8586.
  Trinitrotoluene => 4-Hydroxylamino-2,6-dinitrotoluene. Trinitrotoluene + 2 NADH + 2 H+ <=> 4-Hydroxylamino-2,6-dinitrotoluene + 2 NAD+ + H2O (R08017, EC 1.-.-.-). Catalysed by N-ethylmaleimide reductase: SLINC_0005, SLINC_0084, SLINC_7519, SLINC_8586.
  Trinitrotoluene => 2-Hydroxylamino-4,6-dinitrotoluene. Trinitrotoluene + 2 NADH + 2 H+ <=> 2-Hydroxylamino-4,6-dinitrotoluene + 2 NAD+ + H2O (R08042, EC 1.-.-.-). Catalysed by N-ethylmaleimide reductase: SLINC_0005, SLINC_0084, SLINC_7519, SLINC_8586.
